Tetrahydrofolate biosynthesis in Stutzerimonas stutzeri ATCC 17588 = LMG 11199

Class: Cofactor biosynthesis. Proteins placed by automatic annotation (unreviewed entries).

Sub-pathway: 2-amino-4-hydroxy-6-hydroxymethyl-7,8-dihydropteridine diphosphate from 7,8-dihydroneopterin triphosphate
Step 3 of 4: dihydroneopterin aldolase (EC 4.1.2.25); 7,8-dihydroneopterin epimerase (EC 5.1.99.8). Genes: folB (PSTAB_0612, A0A4P1S9X6)
  7,8-dihydroneopterin = 6-hydroxymethyl-7,8-dihydropterin + glycolaldehyde [RHEA:10540]
  7,8-dihydroneopterin = 7,8-dihydromonapterin [RHEA:45328]

Sub-pathway: 7,8-dihydrofolate from 2-amino-4-hydroxy-6-hydroxymethyl-7,8-dihydropteridine diphosphate and 4-aminobenzoate
Step 1 of 2: dihydropteroate synthase (EC 2.5.1.15). Genes: folP (PSTAB_3363, F8GZK0)
  (7,8-dihydropterin-6-yl)methyl diphosphate + 4-aminobenzoate = 7,8-dihydropteroate + diphosphate [RHEA:19949]
Step 2 of 2: tetrahydrofolate synthase (EC 6.3.2.17); dihydrofolate synthase (EC 6.3.2.12). Genes: folC (PSTAB_1679, F8H7A4)
  (6S)-5,6,7,8-tetrahydrofolyl-(gamma-L-Glu)(n) + L-glutamate + ATP = (6S)-5,6,7,8-tetrahydrofolyl-(gamma-L-Glu)(n+1) + ADP + phosphate + H(+) [RHEA:10580]
  7,8-dihydropteroate + L-glutamate + ATP = 7,8-dihydrofolate + ADP + phosphate + H(+) [RHEA:23584]
  10-formyltetrahydrofolyl-(gamma-L-Glu)(n) + L-glutamate + ATP = 10-formyltetrahydrofolyl-(gamma-L-Glu)(n+1) + ADP + phosphate + H(+) [RHEA:51904]
  (6R)-5,10-methylenetetrahydrofolyl-(gamma-L-Glu)(n) + L-glutamate + ATP = (6R)-5,10-methylenetetrahydrofolyl-(gamma-L-Glu)(n+1) + ADP + phosphate + H(+) [RHEA:51912]

Sub-pathway: 5,6,7,8-tetrahydrofolate from 7,8-dihydrofolate
Step 1 of 1: dihydrofolate reductase (EC 1.5.1.3). Genes: folA (PSTAB_3977, F8H513)
  (6S)-5,6,7,8-tetrahydrofolate + NADP(+) = 7,8-dihydrofolate + NADPH + H(+) [RHEA:15009]

Not placed at a step:
Other members. Genes: folK (PSTAB_0613, F8H968), folK (PSTAB_3342, F8HB34)
